Galactose metabolism in Enterobacter mori LMG 25706
Subsystem of AGORA2 Enterobacter mori LMG 25706, a genome-scale metabolic model of Enterobacter mori LMG 25706, version 2.01. It holds 7 reactions and 9 genes.

reaction | equation | compartment | EC | gene rule | PMID
DDGALK: 2-dehydro-3-deoxygalactonokinase | 2-Dehydro-3-deoxy-D-galactonate + ATP => 2-Dehydro-3-deoxy-D-galactonate 6-phosphate + ADP + proton | cytosol | 2.7.1.58 | ENTMO_RS0101635 | -
GALU: UTP-Glucose-1-Phosphate Uridylyltransferase | D-Glucose 1-phosphate + proton + UTP <=> Diphosphate + UDPglucose | cytosol | 2.7.7.9 | ENTMO_RS0113865 or ENTMO_RS0115870 | -
UDPG4E: UDPglucose 4-Epimerase | UDPglucose <=> UDP-D-galactose(2-) | cytosol | 5.1.3.2 | ENTMO_RS0107490 | -
GALT: Galactose-1-Phosphate Uridylyltransferase | D-galactopyranose 1-phosphate + proton + UTP <=> Diphosphate + UDP-D-galactose(2-) | cytosol | 2.7.7.10, 2.7.7.64 | ENTMO_RS0107485 | -
LACZ: b-galactosidase | Water + Lactose => D-Galactose + D-glucose | cytosol | 3.2.1.23 | ENTMO_RS0106050 or ENTMO_RS0108895 | -
GALK: Galactokinase | ATP + D-Galactose => ADP + D-galactopyranose 1-phosphate + proton | cytosol | 2.7.1.6 | ENTMO_RS0107480 | -
TGBPA: Tagatose-bisphosphate aldolase | D-Tagatose 1,6-biphosphate <=> Dihydroxyacetone phosphate + Glyceraldehyde 3-phosphate | cytosol | 4.1.2.40 | ENTMO_RS0121280 | -

Genes: ENTMO_RS0101635, ENTMO_RS0107480, ENTMO_RS0107485, ENTMO_RS0113865, ENTMO_RS0115870, ENTMO_RS0106050, ENTMO_RS0108895, ENTMO_RS0121280, ENTMO_RS0107490